Molybdopterin biosynthesis in Cecembia lonarensis LW9

Class: Cofactor biosynthesis. Proteins placed by automatic annotation (unreviewed entries).

Member: molybdopterin adenylyltransferase (EC 2.7.7.75). Genes: mog (B879_02171, K1L360)
  molybdopterin + ATP + H(+) = adenylyl-molybdopterin + diphosphate [RHEA:31331]
Member: molybdopterin molybdotransferase (EC 2.10.1.1). Genes: moeA (B879_01399, K1M0V6)
  adenylyl-molybdopterin + molybdate = Mo-molybdopterin + AMP + H(+) [RHEA:35047]
Member: GTP 3',8-cyclase (EC 4.1.99.22). Genes: moaA (B879_01038, K1L1S5)
  GTP + AH2 + S-adenosyl-L-methionine = (8S)-3',8-cyclo-7,8-dihydroguanosine 5'-triphosphate + 5'-deoxyadenosine + L-methionine + A + H(+) [RHEA:49576]
Other members. Genes: moaC (B879_01402, K1LCM5)
